Tyrosine metabolism in Eubacterium biforme DSM 3989
Subsystem of AGORA2 Eubacterium biforme DSM 3989, a genome-scale metabolic model of Eubacterium biforme DSM 3989, version 2.01. It holds 4 reactions and 8 genes.

1. Arogenate dehydrogenase (NAD+), EC 1.3.1.43
   L-Arogenate + NAD+ <=> CO2 + NADH + L-tyrosine  (cytosol)
   Genes: 518637.5.672_24.peg

2. Tyrosine Transaminase, EC 2.6.1.1, 2.6.1.5, 2.6.1.57, 2.6.1.9
   2-Oxoglutarate + L-tyrosine <=> 3-(4-hydroxyphenyl)pyruvate + L-glutamate  (cytosol)
   Genes: 518637.5.1474_16_21.peg or 518637.5.1474_16_21.peg or 518637.5.1530_21.peg or 518637.5.1777_21.peg or 518637.5.2039_21.peg or 518637.5.2252_21.peg or 518637.5.52_20.peg

3. prephenate dehydrogenase, EC 1.3.1.12
   NAD+ + Prephenate => 3-(4-hydroxyphenyl)pyruvate + CO2 + NADH  (cytosol)
   Genes: 518637.5.672_24.peg

4. PrephenateNADP+ oxidoreductase(decarboxylating), EC 1.3.1.13
   NADP+ + Prephenate => 3-(4-hydroxyphenyl)pyruvate + CO2 + NADPH  (cytosol)
   Genes: 518637.5.peg.672